# Pyrimidine metabolism - Capnocytophaga cynodegmi
KEGG pathway ccyn00240
Organism: Capnocytophaga cynodegmi (Prokaryotes > Bacteria > Bacteroidota > Capnocytophaga)
The steps and any description are KEGG's general ones. This genome's genes are matched to them by orthology.
Class: Metabolism > Nucleotide metabolism

[Pyrimidine ribonucleotide biosynthesis, UMP => UDP/UTP,CDP/CTP (module M00052, complete in this genome)]
(1) UMP <=> UDP. ATP + UMP <=> ADP + UDP (R00158, EC 2.7.4.22). Catalysed by uridylate kinase: CGC48_11130.
(2) UDP <=> UTP. ATP + UDP <=> ADP + UTP (R00156, EC 2.7.4.6). Catalysed by nucleoside-diphosphate kinase: CGC48_07860.
(3) UTP => CTP. ATP + UTP + Ammonia <=> ADP + Orthophosphate + CTP (R00571, EC 6.3.4.2). Catalysed by CTP synthase: CGC48_09190. Alternatively: ATP + UTP + L-Glutamine + H2O <=> ADP + Orthophosphate + CTP + L-Glutamate (R00573, EC 6.3.4.2). Catalysed by CTP synthase: CGC48_09190.
(4) CTP <=> CDP. ATP + CDP <=> ADP + CTP (R00570, EC 2.7.4.6). Catalysed by nucleoside-diphosphate kinase: CGC48_07860.

[Deoxyribonucleotide biosynthesis, ADP/GDP/CDP/UDP => dATP/dGTP/dCTP/dUTP (module M00053, complete in this genome)]
(1) ADP => dADP. dADP + Thioredoxin disulfide + H2O <=> Thioredoxin + ADP (R02017, EC 1.17.4.1). Catalysed by ribonucleoside-diphosphate reductase alpha chain: CGC48_09900, CGC48_10155; ribonucleoside-diphosphate reductase beta chain: CGC48_02460, CGC48_09910.
(2) dADP => dATP. ATP + dADP <=> ADP + dATP (R01137, EC 2.7.4.6). Catalysed by nucleoside-diphosphate kinase: CGC48_07860.
(3) New starting compound: GDP => dGDP. dGDP + Thioredoxin disulfide + H2O <=> GDP + Thioredoxin (R02019, EC 1.17.4.1). Catalysed by ribonucleoside-diphosphate reductase alpha chain: CGC48_09900, CGC48_10155; ribonucleoside-diphosphate reductase beta chain: CGC48_02460, CGC48_09910.
(4) dGDP => dGTP. ATP + dGDP <=> ADP + dGTP (R01857, EC 2.7.4.6). Catalysed by nucleoside-diphosphate kinase: CGC48_07860.
(5) New starting compound: CDP => dCDP. dCDP + Thioredoxin disulfide + H2O <=> Thioredoxin + CDP (R02024, EC 1.17.4.1). Catalysed by ribonucleoside-diphosphate reductase alpha chain: CGC48_09900, CGC48_10155; ribonucleoside-diphosphate reductase beta chain: CGC48_02460, CGC48_09910.
(6) dCDP <=> dCTP. ATP + dCDP <=> ADP + dCTP (R02326, EC 2.7.4.6). Catalysed by nucleoside-diphosphate kinase: CGC48_07860.
(7) New starting compound: UDP => dUDP. dUDP + Thioredoxin disulfide + H2O <=> Thioredoxin + UDP (R02018, EC 1.17.4.1). Catalysed by ribonucleoside-diphosphate reductase alpha chain: CGC48_09900, CGC48_10155; ribonucleoside-diphosphate reductase beta chain: CGC48_02460, CGC48_09910.
(8) dUDP <=> dUTP. ATP + dUDP <=> ADP + dUTP (R02331, EC 2.7.4.6). Catalysed by nucleoside-diphosphate kinase: CGC48_07860.

[De novo pyrimidine biosynthesis, glutamine (+ PRPP) => UMP (module M00051, partly present)]
(1) L-Glutamine => Carbamoyl phosphate. 2 ATP + L-Glutamine + HCO3- + H2O <=> 2 ADP + Orthophosphate + L-Glutamate + Carbamoyl phosphate (R00575, EC 6.3.5.5). Catalysed by carbamoyl-phosphate synthase large subunit: CGC48_07325, CGC48_02830; carbamoyl-phosphate synthase small subunit: CGC48_03175.
(2) Carbamoyl phosphate => N-Carbamoyl-L-aspartate. Carbamoyl phosphate + L-Aspartate <=> Orthophosphate + N-Carbamoyl-L-aspartate (R01397, EC 2.1.3.2). Catalysed by aspartate carbamoyltransferase catalytic subunit: CGC48_08375.
(3) N-Carbamoyl-L-aspartate <=> (S)-Dihydroorotate. (S)-Dihydroorotate + H2O <=> N-Carbamoyl-L-aspartate (R01993, EC 3.5.2.3). Catalysed by dihydroorotase: CGC48_08275, CGC48_10965.
(4) (S)-Dihydroorotate <=> Orotate. (S)-Dihydroorotate + Quinone <=> Orotate + Hydroquinone (R01868, EC 1.3.5.2). Catalysed by dihydroorotate dehydrogenase: CGC48_09655.
(5) Orotate + 5-Phospho-alpha-D-ribose 1-diphosphate <=> Orotidine 5'-phosphate. Orotidine 5'-phosphate + Diphosphate <=> Orotate + 5-Phospho-alpha-D-ribose 1-diphosphate (R01870, EC 2.4.2.10). Catalysed by orotate phosphoribosyltransferase: CGC48_00105.
(6) Orotidine 5'-phosphate => UMP. Orotidine 5'-phosphate <=> UMP + CO2 (R00965, EC 4.1.1.23). Catalysed by orotidine-5'-phosphate decarboxylase: pyrF (CGC48_03230).

[Pyrimidine deoxyribonucleotide biosynthesis, UDP => dTTP (module M00938, partly present)]
(1) UDP => dUDP. Reaction R02018 (CGC48_09900, CGC48_10155, CGC48_02460, CGC48_09910), as in step 7 of module M00053.
(2) dUDP <=> dUTP. Reaction R02331 (CGC48_07860), as in step 8 of module M00053.
(3) dUTP => dUMP. dUTP + H2O <=> dUMP + Diphosphate (R02100, EC 3.6.1.23). Catalysed by dUTP diphosphatase: CGC48_06575.
(4) dUMP => dTMP. dUMP + 5,10-Methylenetetrahydrofolate <=> Dihydrofolate + dTMP (R02101, EC 2.1.1.45). Catalysed by thymidylate synthase: CGC48_05195.
(5) dTMP => dTDP. Reaction R02094. No gene is listed for this step.
(6) dTDP <=> dTTP. ATP + dTDP <=> ADP + dTTP (R02093, EC 2.7.4.6). Catalysed by nucleoside-diphosphate kinase: CGC48_07860.

[Further reactions]
* Uracil => UMP. UMP + Diphosphate <=> Uracil + 5-Phospho-alpha-D-ribose 1-diphosphate (R00966, EC 2.4.2.9). Catalysed by uracil phosphoribosyltransferase: CGC48_08780; pyrimidine operon attenuation protein / uracil phosphoribosyltransferase: CGC48_08370, CGC48_11350.
* UMP => Uridine. UMP + H2O <=> Uridine + Orthophosphate (R00963, EC 3.1.3.5). Catalysed by 5'-nucleotidase: CGC48_02585; 5'/3'-nucleotidase: CGC48_02380.
* Uridine => UMP. ATP + Uridine <=> ADP + UMP (R00964, EC 2.7.1.48). Catalysed by uridine kinase: CGC48_10585.
* Uridine => UMP. UTP + Uridine <=> UDP + UMP (R00967). Catalysed by uridine kinase: CGC48_10585.
* Uridine => UMP. GTP + Uridine <=> GDP + UMP (R00968, EC 2.7.1.48). Catalysed by uridine kinase: CGC48_10585.
* Uridine => UMP. ITP + Uridine <=> IDP + UMP (R00970). Catalysed by uridine kinase: CGC48_10585.
* Uridine <=> Uracil. Uridine + Orthophosphate <=> Uracil + alpha-D-Ribose 1-phosphate (R01876, EC 2.4.2.3). Catalysed by uridine phosphorylase: CGC48_08190.
* Uridine => UMP. dGTP + Uridine <=> dGDP + UMP (R01880). Catalysed by uridine kinase: CGC48_10585.
* Uridine => UMP. dTTP + Uridine <=> dTDP + UMP (R02097). Catalysed by uridine kinase: CGC48_10585.
* Uridine => UMP. dCTP + Uridine <=> dCDP + UMP (R02327). Catalysed by uridine kinase: CGC48_10585.
* Uridine => UMP. dUTP + Uridine <=> dUDP + UMP (R02332). Catalysed by uridine kinase: CGC48_10585.
* dUMP => Deoxyuridine. dUMP + H2O <=> Deoxyuridine + Orthophosphate (R02102, EC 3.1.3.5). Catalysed by 5'-nucleotidase: CGC48_02585; 5'/3'-nucleotidase: CGC48_02380.
* Deoxyuridine => dUMP. ATP + Deoxyuridine <=> ADP + dUMP (R02099, EC 2.7.1.21). Catalysed by thymidine kinase: CGC48_06340.
* Deoxyuridine <=> Uracil. Deoxyuridine + Orthophosphate <=> Uracil + 2-Deoxy-D-ribose 1-phosphate (R02484, EC 2.4.2.3). Catalysed by uridine phosphorylase: CGC48_08190.
* dTMP => Thymidine. dTMP + H2O <=> Thymidine + Orthophosphate (R01569, EC 3.1.3.5). Catalysed by 5'-nucleotidase: CGC48_02585; 5'/3'-nucleotidase: CGC48_02380.
* Thymidine => dTMP. ATP + Thymidine <=> ADP + dTMP (R01567, EC 2.7.1.21). Catalysed by thymidine kinase: CGC48_06340.
* dTTP => dTMP. dTTP + H2O <=> dTMP + Diphosphate (R11323, EC 3.6.1.-). Catalysed by nucleoside triphosphate pyrophosphatase: maf (CGC48_08840).
* UTP => UMP. UTP + H2O <=> UMP + Diphosphate (R00662, EC 3.6.1.-). Catalysed by nucleoside triphosphate pyrophosphatase: maf.
* UTP => dUTP. UTP + Formate <=> dUTP + CO2 + H2O (R11635, EC 1.1.98.6). Catalysed by ribonucleoside-triphosphate reductase (formate): nrdD (CGC48_05515).
* CTP => CMP. CTP + H2O <=> CMP + Diphosphate (R00515, EC 3.6.1.-). Catalysed by nucleoside triphosphate pyrophosphatase: maf.
* Cytidine => CMP. ATP + Cytidine <=> ADP + CMP (R00513, EC 2.7.1.48). Catalysed by uridine kinase: CGC48_10585.
* CMP => Cytidine. CMP + H2O <=> Cytidine + Orthophosphate (R00511, EC 3.1.3.5). Catalysed by 5'-nucleotidase: CGC48_02585; 5'/3'-nucleotidase: CGC48_02380.
* Cytidine => CMP. UTP + Cytidine <=> UDP + CMP (R00516). Catalysed by uridine kinase: CGC48_10585.
* CMP <=> CDP. ATP + CMP <=> ADP + CDP (R00512, EC 2.7.4.25). Catalysed by CMP/dCMP kinase: CGC48_03185.
* dCMP => dUMP. dCMP + H2O <=> dUMP + Ammonia (R01663, EC 3.5.4.12). Catalysed by dCMP deaminase: CGC48_01850.
* dCMP => Deoxycytidine. dCMP + H2O <=> Deoxycytidine + Orthophosphate (R01664, EC 3.1.3.5). Catalysed by 5'-nucleotidase: CGC48_02585; 5'/3'-nucleotidase: CGC48_02380.
* Deoxycytidine => dCMP. ATP + Deoxycytidine <=> ADP + dCMP (R01666, EC 2.7.1.74). Catalysed by deoxyadenosine/deoxycytidine kinase: CGC48_00555.
* dCMP <=> dCDP. ATP + dCMP <=> ADP + dCDP (R01665, EC 2.7.4.25). Catalysed by CMP/dCMP kinase: CGC48_03185.
* 2'-Deoxy-5-hydroxymethylcytidine-5'-diphosphate => 2'-Deoxy-5-hydroxymethylcytidine-5'-triphosphate. 2'-Deoxy-5-hydroxymethylcytidine-5'-diphosphate + ATP <=> 2'-Deoxy-5-hydroxymethylcytidine-5'-triphosphate + ADP (R00139, EC 2.7.4.6). Catalysed by nucleoside-diphosphate kinase: CGC48_07860.
* Deoxycytidine => Deoxyuridine. Deoxycytidine + H2O <=> Deoxyuridine + Ammonia (R02485, EC 3.5.4.5). Catalysed by cytidine deaminase: cdd (CGC48_02620).
* Cytidine => CMP. GTP + Cytidine <=> GDP + CMP (R00517, EC 2.7.1.48). Catalysed by uridine kinase: CGC48_10585.
* Cytidine => CMP. dATP + Cytidine <=> dADP + CMP (R01548). Catalysed by uridine kinase: CGC48_10585.
* Cytidine => Uridine. Cytidine + H2O <=> Uridine + Ammonia (R01878, EC 3.5.4.5). Catalysed by cytidine deaminase: cdd.
* Cytidine => CMP. dGTP + Cytidine <=> dGDP + CMP (R02091). Catalysed by uridine kinase: CGC48_10585.
* Cytidine => CMP. dCTP + Cytidine <=> dCDP + CMP (R02371). Catalysed by uridine kinase: CGC48_10585.
* Cytidine => CMP. dUTP + Cytidine <=> dUDP + CMP (R02372). Catalysed by uridine kinase: CGC48_10585.
* CTP => dCTP. CTP + Formate <=> dCTP + CO2 + H2O (R11636, EC 1.1.98.6). Catalysed by ribonucleoside-triphosphate reductase (formate): nrdD.
* 3'-UMP => Uridine. 3'-UMP + H2O <=> Uridine + Orthophosphate (R01877, EC 3.1.3.6). Catalysed by 5'/3'-nucleotidase: CGC48_02380.
* 3'-CMP => Cytidine. 3'-CMP + H2O <=> Cytidine + Orthophosphate (R02370, EC 3.1.3.6). Catalysed by 5'/3'-nucleotidase: CGC48_02380.

[Compounds on the reference map, across all species]
UDP; DNA; RNA; CMP; CTP; L-Glutamine; UTP; Urea; beta-Alanine; UMP; Uracil; CDP; 5-Phospho-alpha-D-ribose 1-diphosphate; Carbamoyl phosphate; Thymine; Thymidine; 3-Oxopropanoate; dCMP; Orotate; Uridine; (S)-Dihydroorotate; dTDP; dTMP; dUMP; Cytosine; Malonate; 5,6-Dihydrouracil; N-Carbamoyl-L-aspartate; dCTP; dTTP; dUTP; Cytidine; Deoxyuridine; 2-Deoxy-D-ribose 1-phosphate; dCDP; Barbiturate; Deoxycytidine; 3',5'-Cyclic CMP; 3-Hydroxypropanoate; Orotidine 5'-phosphate; Pseudouridine 5'-phosphate; (R)-3-Amino-2-methylpropanoate; dUDP; 3'-UMP; Carbamate; Pseudouridine; Methylmalonate; 2',3'-Cyclic CMP; 2',3'-Cyclic UMP; 5-Methylcytosine; 3-Ureidopropionate; 5-Hydroxymethyldeoxycytidylate; 5-Methylbarbiturate; 3'-CMP; P1,P4-Bis(5'-uridyl) tetraphosphate; 2'-Deoxy-5-hydroxymethylcytidine-5'-diphosphate; 2'-Deoxy-5-hydroxymethylcytidine-5'-triphosphate; 3-Oxo-3-ureidopropanoate; (Z)-3-Ureidoacrylate peracid; (Z)-3-Peroxyaminoacrylate; Aminoacrylate; Ureidoacrylate; 3-Oxo-3-ureidoisobutyrate; (R)-5,6-Dihydrothymine; (R)-3-Ureidoisobutyrate; 3',5'-Cyclic UMP

[Modules complete in this genome]
* Pyrimidine ribonucleotide biosynthesis, UMP => UDP/UTP,CDP/CTP (M00052)
* Deoxyribonucleotide biosynthesis, ADP/GDP/CDP/UDP => dATP/dGTP/dCTP/dUTP (M00053)

[Related pathways]
* Pentose phosphate pathway; Arginine biosynthesis; Alanine, aspartate and glutamate metabolism; Valine, leucine and isoleucine degradation; beta-Alanine metabolism
